Organism: Coffea canephora
Source: MapMan bin assignment (PLAZA 5.0)

Genes assigned to this bin (1):
- Cc08_g10790

MapMan bin: Nucleotide metabolism > purines > extracellular ATP > ATP exporter (ANT1)
Identifier: 6.1.6.1
Parent bin: Nucleotide metabolism > purines > extracellular ATP
